Wybutosine-tRNA(Phe) biosynthesis in Zygosaccharomyces bailii CLIB 213

Class: tRNA modification. Proteins placed by automatic annotation (unreviewed entries).

Member: tRNA 4-demethylwyosine synthase (AdoMet-dependent) (EC 4.1.3.44). Genes: BN860_17150g (A0A8J2T2N8)
  N(1)-methylguanosine(37) in tRNA(Phe) + pyruvate + S-adenosyl-L-methionine = 4-demethylwyosine(37) in tRNA(Phe) + 5'-deoxyadenosine + L-methionine + CO2 + H2O [RHEA:36347]
Member: tRNA(Phe) (4-demethylwyosine(37)-C(7)) aminocarboxypropyltransferase (EC 2.5.1.114). Genes: BN860_05974g (A0A8J2XAM6)
  4-demethylwyosine(37) in tRNA(Phe) + S-adenosyl-L-methionine = 4-demethyl-7-[(3S)-3-amino-3-carboxypropyl]wyosine(37) in tRNA(Phe) + S-methyl-5'-thioadenosine + H(+) [RHEA:36355]
Member: tRNA(Phe) {7-[3-amino-3-(methoxycarbonyl)propyl]wyosine(37)-N}-methoxycarbonyltransferase (EC 2.3.1.231); tRNA(Phe) [7-(3-amino-3-carboxypropyl)wyosine(37)-O]-methyltransferase (EC 2.1.1.290). Genes: BN860_04522g (A0A8J2T4H4)
  7-[(3S)-(3-amino-3-methoxycarbonyl)propyl]wyosine(37) in tRNA(Phe) + S-adenosyl-L-methionine + CO2 = wybutosine(37) in tRNA(Phe) + S-adenosyl-L-homocysteine + 2 H(+) [RHEA:37119]
  7-[(3S)-3-amino-3-carboxypropyl]wyosine(37) in tRNA(Phe) + S-adenosyl-L-methionine = 7-[(3S)-(3-amino-3-methoxycarbonyl)propyl]wyosine(37) in tRNA(Phe) + S-adenosyl-L-homocysteine [RHEA:36903]
